Organism: Punica granatum
Source: MapMan bin assignment (PLAZA 5.0)

Genes assigned to this bin (3):
- PGR004G2464
- PGR031G1927
- PGR083G0900

MapMan bin: Lipid metabolism > galactolipid and sulfolipid biosynthesis > phosphatidate phosphatase
Identifier: 5.3.1
Parent bin: Lipid metabolism > galactolipid and sulfolipid biosynthesis
